Target: TRPC5
Organism: Homo sapiens
Evidence: text mining, prediction, high-throughput screens or automatic expansion of pathway diagrams; not curated as such by hand
Identifier: Q9UL62
Protein name: Short transient receptor potential channel 5

Text-mined or predicted regulation:
- Transcription factors without a cited paper, each regulates transcription of TRPC5: CTCF, FOS, FOXA1, STAT1, TFAP2C [PAZAR, DoRothEA confidence D]